phytate degradation I

Organism: Quercus lobata
Source: ValleyoakCyc enzyme list, placed on PMN pathways by enzyme name (computationally predicted pathway/genome database)

Identifier: PWY-4702
Pathway class: Phytate Degradation
Evidence in the reference record: experimental
References: PMID 10879469, 12405789

Summary (from the reference record of this pathway):
General Information: Phytate (phytic acid) is the most abundant myo-inositol phosphate (hexakisphosphate) in plant cells. Phytate serves as a storage form of myo-inositol, phosphate and mineral nutrients for utilization during seed germination and seedling growth. It is deposited within single-membrane storage organelles referred to as protein bodies and is usually present as mixed complexes with minerals (K+, Mg2+, Ca2+, Fe2+, Zn2+) known as phytin [PMID 11590064, 8744268]. Up to 80% of the total seed phosphorus is stored in phytin [PMID 15700415]. Although phytate is found in large quantities in seeds, it is also present in other plant tissues and organs such as pollen, roots, tuber and turions (for review see [PMID 14568069]). The potential of phytate to form very stable complexes with mineral and proteins confers upon this molecule its notorious antinutritional properties. Humans and monogastric animals lack the hydrolytic phytases in their digestive tract. Therefore, the high concentrations of phytate in food grains and its ability to chelate mineral cations compromise mineral absorption. Undigested phytate in animal waste also contributes to eutrophication and environmental phosphorus pollution [PMID 11590064, 11906835]. The degradation of phytate is achieved by a group of enzymes called phytases which have been mostly studied in microorganisms and plants. Phytases belong to a special class of phosphomonoesterases and are capable of initiating the stepwise release of phosphate from phytate. Phytases are used to reduce the level of phosphate pollution in areas of intensive animal production. Addition of adequate amounts of microbial phytases in animal feed improves the utilization of phosphate from phytate, allowing for a reduction in inorganic phosphate supplementation in the diets for simple-stomached animals. As a result, the fecal phosphate excretion of these animals may be reduced by up to 50%. Finally, phytases can improve the nutritional value of plant-based foods (especially grains) by increasing the availability of the minerals chelated in phytin. This Pathway in Plants: The degradation of phytate into myo-inositol phosphate intermediates and, finally, myo-inositol, is performed by phytases which catalyze the removal of all the phosphate residues of the phytate molecule in a sequential order. Each myo-inositol intermediate is released from the enzyme and may become a substrate for further hydrolysis [PMID 12405789]. To date two main types of phytases have been described: 3-phytases (myo-inositol hexakisphosphate 3-phosphorylase, EC 3.1.3.8) and 4-phytases (myo-inositol hexakisphosphate 6-phosphorylase, EC 3.1.3.26), which lead to the production of Ins(1,2,4,5,6)P5 and Ins(1,2,3,5,6)P5, respectively, from phytate. The main phytate degradation route elucidated in legumes, cereals, Saccharomyces cerevisiae and Pseudomonas, then, goes from the conversion of either of these two compounds to Ins(1,2,5,6)P4, Ins(1,2,6)P3 and Ins(1,2)P2 [PMID 12405789]. A minor route proceeds through the dephosphorylation of Ins(1,2,3,5,6)P5 to Ins(1,2,3,6)P4. This minor branch results from lesser activities from the same enzymes involved in the catalysis of the reaction of the main branch, rather than that of the activity of a different set of enzymes [PMID 12405789, 10879469]. Note on Inositol Phosphates: Inositol phosphates containing the (1,2,3)-trisphosphate cluster are iron-binding antioxidants [PMID 9034232], and Ins(1,2,3,6)P4 has a structure that is moderately effective in opening calcium channels [PMID 9160166, 8141257]. In addition, Ins(1,2,6)P3 has anti-inflammatory and antisecretory properties.

Reactions in order:
1. phytate + H2O => D-myo-inositol (1,2,3,5,6) pentakisphosphate + phosphate (EC 3.1.3.26; RXN-7241)
   enzyme: myo-inositol-hexakisphosphate 4-phosphohydrolase, encoded by QL06P025489, QL08P064189, QL09P053327
2. D-myo-inositol (1,2,3,5,6) pentakisphosphate + H2O => D-myo-inositol (1,2,3,6) tetrakisphosphate + phosphate (RXN-7247)
   no enzyme is linked to this step in the database
3. D-myo-inositol (1,2,3,6) tetrakisphosphate + H2O => D-myo-inositol (1,2,3) trisphosphate + phosphate (RXN-7248)
   no enzyme is linked to this step in the database
4. D-myo-inositol (1,2,3) trisphosphate + H2O => D-myo-inositol (1,2) bisphosphate + phosphate (EC 3.1.3.62; RXN-7250)
   no enzyme is linked to this step in the database
5. D-myo-inositol (1,2,3,6) tetrakisphosphate + H2O => D-myo-inositol (1,2,6) trisphosphate + phosphate (RXN-7249)
   no enzyme is linked to this step in the database
   follows step 2
6. phytate + H2O => D-myo-inositol (1,2,4,5,6)-pentakisphosphate + phosphate (EC 3.1.3.8; RXN0-1001)
   enzyme: 3-phytase, encoded by QL08P063706
7. D-myo-inositol (1,2,4,5,6)-pentakisphosphate + H2O => D-myo-inositol (1,2,5,6) tetrakisphosphate + phosphate (RXN-7243)
   no enzyme is linked to this step in the database
8. D-myo-inositol (1,2,3,5,6) pentakisphosphate + H2O => D-myo-inositol (1,2,5,6) tetrakisphosphate + phosphate (RXN-7242)
   no enzyme is linked to this step in the database
   follows step 1
9. D-myo-inositol (1,2,5,6) tetrakisphosphate + H2O => D-myo-inositol (1,2,6) trisphosphate + phosphate (RXN-7244)
   no enzyme is linked to this step in the database
   follows step 7
10. D-myo-inositol (1,2,6) trisphosphate + H2O => D-myo-inositol (1,2) bisphosphate + phosphate (RXN-7245)
   no enzyme is linked to this step in the database
   follows step 5
11. D-myo-inositol (1,2) bisphosphate + H2O => 1D-myo-inositol 1-monophosphate + phosphate (EC 3.1.3; RXN-7251)
   no enzyme is linked to this step in the database
   follows step 4
12. H2O + 1D-myo-inositol 1-monophosphate => myo-inositol + phosphate (EC 3.1.3.25; RXN0-5408)
   no enzyme is linked to this step in the database
13. D-myo-inositol (1,2) bisphosphate + H2O => 1D-myo-inositol 2-monophosphate + phosphate (EC 3.1.3.62; RXN-7246)
   no enzyme is linked to this step in the database
   follows step 4, 10
14. 1D-myo-inositol 2-monophosphate + H2O => myo-inositol + phosphate (EC 3.1.3.25; RXN-7253)
   no enzyme is linked to this step in the database

Genes (4): QL06P025489, QL08P064189, PAP15, QL08P063706
